UMP biosynthesis via de novo pathway in Pseudobacteriovorax antillogorgiicola

Class: Pyrimidine metabolism. Proteins placed by automatic annotation (unreviewed entries).

Sub-pathway: (S)-dihydroorotate from bicarbonate
Step 1 of 3: carbamoyl-phosphate synthase (glutamine-hydrolyzing) (EC 6.3.5.5); glutaminase (EC 3.5.1.2). Genes: carA (SAMN06296036_12750, A0A1Y6CRU7)
  hydrogencarbonate + L-glutamine + 2 ATP + H2O = carbamoyl phosphate + L-glutamate + 2 ADP + phosphate + 2 H(+) [RHEA:18633]
  L-glutamine + H2O = L-glutamate + NH4(+) [RHEA:15889]
Step 2 of 3: aspartate carbamoyltransferase (EC 2.1.3.2). Genes: SAMN06296036_12576 (A0A1Y6CKT7)
  carbamoyl phosphate + L-aspartate = N-carbamoyl-L-aspartate + phosphate + H(+) [RHEA:20013]
Step 3 of 3: dihydroorotase (EC 3.5.2.3). Genes: pyrC (SAMN06296036_116143, A0A1Y6CFY3)
  (S)-dihydroorotate + H2O = N-carbamoyl-L-aspartate + H(+) [RHEA:24296]

Sub-pathway: orotate from (S)-dihydroorotate (quinone route)
Step 1 of 1: dihydroorotate dehydrogenase (quinone) (EC 1.3.5.2). Genes: SAMN06296036_102318 (A0A1Y6BCL0)
  (S)-dihydroorotate + a quinone = orotate + a quinol [RHEA:30187]

Sub-pathway: UMP from orotate
Step 2 of 2: orotidine-5'-phosphate decarboxylase (EC 4.1.1.23). Genes: SAMN06296036_102273 (A0A1Y6B8E4)
  orotidine 5'-phosphate + H(+) = UMP + CO2 [RHEA:11596]
